CTP biosynthesis via de novo pathway in Natrarchaeobius halalkaliphilus

Class: Pyrimidine metabolism. Proteins placed by automatic annotation (unreviewed entries).

Sub-pathway: UDP from UMP (UMPK route)
Step 1 of 1: UMP kinase (EC 2.7.4.22). Genes: pyrH (EA462_12210, A0A3N6NWZ3)
  UMP + ATP = UDP + ADP [RHEA:24400]

Sub-pathway: CTP from UDP
Step 2 of 2: CTP synthase (glutamine hydrolyzing) (EC 6.3.4.2). Genes: pyrG (EA462_10255, A0A3N6LZQ6)
  UTP + L-glutamine + ATP + H2O = CTP + L-glutamate + ADP + phosphate + 2 H(+) [RHEA:26426]
  L-glutamine + H2O = L-glutamate + NH4(+) [RHEA:15889]
  UTP + NH4(+) + ATP = CTP + ADP + phosphate + 2 H(+) [RHEA:16597]
